Pectin degradation in Pontiella sulfatireligans

Class: Glycan metabolism. Proteins placed by automatic annotation (unreviewed entries).

Sub-pathway: 2-dehydro-3-deoxy-D-gluconate from pectin
Step 4 of 5: 5-dehydro-4-deoxy-D-glucuronate isomerase (EC 5.3.1.17). Genes: kduI (SCARR_01241, A0A6C2UIP1)
  5-dehydro-4-deoxy-D-glucuronate = 3-deoxy-D-glycero-2,5-hexodiulosonate [RHEA:23896]
